Carbohydrate metabolism > galactose metabolism
Panicum hallii, MapMan bin assignment (PLAZA 5.0)

Identifier: 3.7
Parent bin: Carbohydrate metabolism
Child terms with annotated genes: Carbohydrate metabolism > galactose metabolism > D-galactokinase (1)

Carbohydrate metabolism > galactose metabolism > D-galactokinase (1):
Pahal.9G022800
